A KEGG organism pathway
Organism: Abyssalbus ytuae (Prokaryotes > Bacteria > Bacteroidota > Abyssalbus)
Projected from a reference pathway through KEGG orthologs, so not all of it need apply to this organism.

[Reactions]
- di-trans,poly-cis-Undecaprenyl diphosphate => di-trans,poly-cis-Undecaprenyl phosphate. di-trans,poly-cis-Undecaprenyl diphosphate + H2O <=> di-trans,poly-cis-Undecaprenyl phosphate + Orthophosphate (R05627, EC 3.6.1.27). Catalysed by undecaprenyl-diphosphatase: MQE35_11000; undecaprenyl-diphosphatase: MQE35_01685, MQE35_03380.

Name of this pathway: Teichoic acid biosynthesis - Abyssalbus ytuae
KEGG pathway fbm00552
Class: Metabolism > Glycan biosynthesis and metabolism
